L-glutamine biosynthesis I

Organism: Cajanus Cajan
Source: PigeonpeaCyc enzyme list, placed on PMN pathways by enzyme name (computationally predicted pathway/genome database)

Reactions in order:
1. ammonium + L-glutamate + ATP => H+ + L-glutamine + ADP + phosphate (EC 6.3.1.2; GLUTAMINESYN-RXN)
   enzyme: glutamine synthetase, encoded by CAJAN_19601.1, CAJAN_38476.1, CAJAN_05277.1, CAJAN_06224.1, CAJAN_06232.1, CAJAN_06237.1, CAJAN_38610.1

Genes (7): CAJAN_19601.1, CAJAN_38476.1, CAJAN_05277.1, CAJAN_06224.1, CAJAN_06232.1, CAJAN_06237.1, CAJAN_38610.1

Identifier: GLNSYN-PWY
Synonyms: L-glutamine - L-glutamate pathway
Pathway class: Ammonia Assimilation; L-glutamine Biosynthesis
Part of: ammonia assimilation cycle I
Linked pathways: L-glutamate -> L-glutamate Biosynthesis
Evidence in the reference record: experimental

Summary (from the reference record of this pathway):
In addition to be a building block for protein synthesis, glutamine, along with glutamate, asparagine, and aspartate are used to transport nitrogen through out the plant, and they represent 70% total free amino acids in Arabidopsis. Nitrogen is first assimilated from the soil into glutamine and glutamate via glutamine synthetase and glutamate synthase, and later into aspartate and asparagine via aspartate aminotransferase and asparagine synthetase. Plants have two types of glutamine synthetase isoenzymes: one located in the cytosol (GS1) and the other in the chloroplast (GS2). The Arabidopsis GS1 is encoded by a small family of five genes, whereas GS2 is encoded by a single gene. GS1 is the major form of glutamine synthetase detected in the root. In leaves, both GS1 and GS2 are abundant. GS1 is induced by sucrose. GS2 is induced by light (indeed phytochrome) and sucrose. The sucrose-inductions of GS1 and GS2 are at both mRNA and enzyme activity levels. In contrast, amino acids (aspartate, asparagine, glutamate and glutamine) were shown to have an antagonistic effect on the sucrose-induction of GS1 and GS2. Thus, the metabolic regulation of GS1 and GS2 in plant is controlled by the relative ratio of carbon versus nitrogen[PMID 10482686].
